Folate biosynthesis in Pseudomonas citronellolis SJTE 3
Subsystem of EMBL GEMs Pseudomonas citronellolis SJTE 3, a genome-scale metabolic model of Pseudomonas citronellolis SJTE 3. It holds 3 reactions and 2 genes.
The model file names no subsystems; reactions are grouped by the subsystem or pathway that their identifiers have in BiGG, VMH, KEGG or MetaCyc, so a group may be only a fragment of its pathway.

- Dihydroneopterin => Glycolaldehyde + 2 Amino 4 hydroxy 6 hydroxymethyl 7 8 dihydropteridine in the cytosol. Dihydroneopterin aldolase, no gene assigned.
- 4-Aminobenzoate + 2 Amino 4 hydroxy 6 hydroxymethyl 7 8 dihydropteridine => Dihydropteroate + H2O in the cytosol. Dihydropteroate synthase, encoded by WP_064584371.1.
- Chorismate + Ammonium => 4-amino-4-deoxychorismate + H2O in the cytosol. PABB (EC 2.6.1.85), encoded by WP_043314978.1.